Organism: Malus domestica
Source: MapMan bin assignment (PLAZA 5.0)

Genes assigned to this bin (3):
- MD04G1030900
- MD13G1002300
- MD13G1277300

MapMan bin: Protein translocation > mitochondrion > outer mitochondrion membrane TOM translocation system > component Tom40
Identifier: 23.2.1.6
Parent bin: Protein translocation > mitochondrion > outer mitochondrion membrane TOM translocation system
